Purine and Pyrimidine Biosynthesis in Deinococcus soli Cha et al 2016 N5
Subsystem of EMBL GEMs Deinococcus soli Cha et al 2016 N5, a genome-scale metabolic model of Deinococcus soli Cha et al 2016 N5. It holds 23 reactions and 19 genes.
The model file names no subsystems; reactions are grouped by the subsystem or pathway that their identifiers have in BiGG, VMH, KEGG or MetaCyc, so a group may be only a fragment of its pathway.

1. Adenylosuccinate synthase (ADSS), EC 6.3.4.4
   L-Aspartate + GTP + IMP → N6-(1,2-Dicarboxyethyl)-AMP + GDP + 2 H+ + Phosphate  (cytosol)
   Genes: WP_046844304.1

2. Adenylsuccinate lyase (ADSL1r), EC 4.3.2.2
   N6-(1,2-Dicarboxyethyl)-AMP ⇌ AMP + Fumarate  (cytosol)
   Genes: WP_046844677.1

3. Adenylosuccinate lyase (ADSL2r), EC 4.3.2.2
   (S)-2-[5-Amino-1-(5-phospho-D-ribosyl)imidazole-4-carboxamido]succinate ⇌ 5-Amino-1-(5-Phospho-D-ribosyl)imidazole-4-carboxamide + Fumarate  (cytosol)
   Genes: WP_046844677.1

4. Phosphoribosylaminoimidazolecarboxamide formyltransferase (AICART), EC 2.1.2.3
   10-Formyltetrahydrofolate + 5-Amino-1-(5-Phospho-D-ribosyl)imidazole-4-carboxamide ⇌ 5-Formamido-1-(5-phospho-D-ribosyl)imidazole-4-carboxamide + 5,6,7,8-Tetrahydrofolate  (cytosol)
   Genes: WP_046843090.1

5. IMP cyclohydrolase (IMPC), EC 3.5.4.10
   H2O + IMP ⇌ 5-Formamido-1-(5-phospho-D-ribosyl)imidazole-4-carboxamide  (cytosol)
   Genes: WP_046843090.1

6. Phosphoribosylglycinamide formyltransferase (GARFT), EC 2.1.2.2
   10-Formyltetrahydrofolate + N1-(5-Phospho-D-ribosyl)glycinamide ⇌ N2-Formyl-N1-(5-phospho-D-ribosyl)glycinamide + H+ + 5,6,7,8-Tetrahydrofolate  (cytosol)
   Genes: WP_046842623.1

7. Phosphoribosylformylglycinamidine synthase (PRFGS), EC 6.3.5.3
   ATP + N2-Formyl-N1-(5-phospho-D-ribosyl)glycinamide + L-Glutamine + H2O → ADP + 2-(Formamido)-N1-(5-phospho-D-ribosyl)acetamidine + L-Glutamate + H+ + Phosphate  (cytosol)
   Genes: WP_046843965.1

8. Phosphoribosylaminoimidazole synthase (PRAIS), EC 6.3.3.1
   ATP + 2-(Formamido)-N1-(5-phospho-D-ribosyl)acetamidine → ADP + 5-amino-1-(5-phospho-D-ribosyl)imidazole + 2 H+ + Phosphate  (cytosol)
   Genes: WP_046842685.1

9. Aspartate carbamoyltransferase (ASPCT), EC 2.1.3.2
   L-Aspartate + Carbamoyl phosphate → N-Carbamoyl-L-aspartate + H+ + Phosphate  (cytosol)
   Genes: WP_046844313.1

10. Dihydroorotase (DHORTS), EC 3.5.2.3
   (S)-Dihydroorotate + H2O ⇌ N-Carbamoyl-L-aspartate + H+  (cytosol)
   Genes: WP_046844311.1

11. CTP synthase (glutamine) (CTPS2), EC 6.3.4.2
   ATP + L-Glutamine + H2O + UTP → ADP + CTP + L-Glutamate + 2 H+ + Phosphate  (cytosol)
   Genes: WP_046844472.1

12. Dihydoorotic acid dehydrogenase (quinone8) (DHORD2)
   (S)-Dihydroorotate + Ubiquinone-8 → Orotate + Ubiquinol-8  (cytosol)
   Genes: WP_046843377.1

13. Orotate phosphoribosyltransferase (ORPT), EC 2.4.2.10
   Orotidine 5'-phosphate + Diphosphate ⇌ Orotate + 5-Phospho-alpha-D-ribose 1-diphosphate  (cytosol)
   Genes: WP_046843482.1

14. Glutamine phosphoribosyldiphosphate amidotransferase (GLUPRT), EC 2.4.2.14
   L-Glutamine + H2O + 5-Phospho-alpha-D-ribose 1-diphosphate → L-Glutamate + Diphosphate + 5-Phospho-beta-D-ribosylamine  (cytosol)
   Genes: WP_046843964.1

15. Phosphoribosylglycinamide synthase (PRAGSr), EC 6.3.4.13
   ATP + Glycine + 5-Phospho-beta-D-ribosylamine ⇌ ADP + N1-(5-Phospho-D-ribosyl)glycinamide + H+ + Phosphate  (cytosol)
   Genes: WP_046844866.1

16. Dihydroorotic acid (menaquinone-8) (DHORD5)
   (S)-Dihydroorotate + Menaquinone 8 → Menaquinol 8 + Orotate  (cytosol)
   Genes: WP_046843377.1

17. Dihydoorotic acid dehydrogenase  irreversible (DHORDi), EC 1.3.99.11
   (S)-Dihydroorotate + O2 → Hydrogen peroxide + Orotate  (cytosol)
   Genes: WP_046843377.1

18. IMP dehydrogenase (IMPD), EC 1.1.1.205
   H2O + IMP + NAD+ → H+ + NADH + Xanthosine 5'-phosphate  (cytosol)
   Genes: WP_046843009.1 or WP_046844012.1

19. GMP synthase (GMPS), EC 6.3.5.2
   ATP + Ammonium + Xanthosine 5'-phosphate → AMP + GMP + 2 H+ + Diphosphate  (cytosol)
   Genes: WP_046844399.1

20. Guanylate kinase  GMPdATP (GK2), EC 2.7.4.8
   DATP + GMP ⇌ DADP + GDP  (cytosol)
   Genes: WP_046843604.1

21. GMP synthase (GMPS2), EC 6.3.5.2
   ATP + L-Glutamine + H2O + Xanthosine 5'-phosphate → AMP + L-Glutamate + GMP + 2 H+ + Diphosphate  (cytosol)
   Genes: WP_046844399.1

22. Orotidine-5'-phosphate decarboxylase (OMPDC), EC 4.1.1.23
   H+ + Orotidine 5'-phosphate → CO2 + UMP  (cytosol)
   Genes: WP_046842342.1

23. Phosphoribosylaminoimidazolesuccinocarboxamide synthase (PRASCSi), EC 6.3.2.6
   5-amino-1-(5-phospho-D-ribosyl)imidazole-4-carboxylate + L-Aspartate + ATP → (S)-2-[5-Amino-1-(5-phospho-D-ribosyl)imidazole-4-carboxamido]succinate + ADP + H+ + Phosphate  (cytosol)
   Genes: WP_046843970.1

Genes: WP_046844677.1, WP_046844304.1, WP_046843090.1, WP_046844313.1, WP_046844472.1, WP_046843377.1, WP_046844311.1, WP_046842623.1, WP_046843604.1, WP_046843964.1, WP_046844399.1, WP_046843009.1, WP_046844012.1, WP_046842342.1, WP_046843482.1, WP_046844866.1, WP_046842685.1, WP_046843970.1, WP_046843965.1